KBase model GCF_000011185.1: Peptidoglycan biosynthesis
Organism: Thermoplasma volcanium GSS1
5 reactions and 1 gene.
The model file names no subsystems; reactions are grouped by the subsystem or pathway that their identifiers have in BiGG, VMH, KEGG or MetaCyc, so a group may be only a fragment of its pathway.

reaction | equation | compartment | EC | gene rule | PMID
Undecaprenyl-diphospho-N-acetylmuramoyl-(N-acetylglucosamine)-L-alanyl-gamma-D-glutamyl-L-lysyl-D-alanyl-D-alanine:ammonia ligase (ADP-forming) | ATP + NH3 + Undecaprenyl-diphospho-N-acetylmuramoyl-(N-acetylglucosamine)-L-alanyl-gamma-D-glutamyl-L-lysyl-D-alanyl-D-alanine → ADP + Phosphate + H+ + Undecaprenyl-diphospho-N-acetylmuramoyl-(N-acetylglucosamine)-L-alanyl-D-isoglutaminyl-L-lysyl-D-alanyl-D-alanine | cytosol | 6.3.5.- | glnA | -
Undecaprenyl-diphosphate phosphohydrolase | H2O + Bactoprenyl diphosphate → Phosphate + 2 H+ + Undecaprenylphosphate | cytosol | 3.6.1.27 | - | -
UDP-N-acetylmuramoyl-L-alanyl-gamma-D-glutamyl-meso-2,6-diaminopimeloyl-D-alanyl-D-alanine:undecaprenyl-phosphate phospho-N-acetylmuramoyl-pentapeptide-transferase | Undecaprenylphosphate + UDP-N-acetylmuramoyl-L-alanyl-D-glutamyl-6-carboxy-L-lysyl-D-alanyl- D-alanine → UMP + Undecaprenyl-diphospho-N-acetylmuramoyl-L-alanyl-D-glutamyl-meso-2-6-diaminopimeloyl-D-alanyl-D-alanine | cytosol | 2.7.8.13 | - | -
UDP-N-acetyl-D-glucosamine:undecaprenyl-diphospho-N-acetylmuramoyl-L-alanyl-gamma-D-glutamyl-meso-2,6-diaminopimeloyl-D-alanyl-D-alanine 4-beta-N-acetylglucosaminlytransferase | UDP-N-acetylglucosamine + Undecaprenyl-diphospho-N-acetylmuramoyl-L-alanyl-D-glutamyl-meso-2-6-diaminopimeloyl-D-alanyl-D-alanine → UDP + Undecaprenyl-diphospho-N-acetylmuramoyl--N-acetylglucosamine-L-ala-D-glu-meso-2-6-diaminopimeloyl-D-ala-D-ala | cytosol | 2.4.1.227 | - | -
Undecaprenyl-diphospho-N-acetylmuramoyl-(N-acetylglucosamine)- | ATP + NH3 + Undecaprenyl-diphospho-N-acetylmuramoyl--N-acetylglucosamine-L-ala-D-glu-meso-2-6-diaminopimeloyl-D-ala-D-ala → ADP + Phosphate + H+ + Undecaprenyl-diphospho-N-acetylmuramoyl-(N-acetylglucosamine)-L-alanyl-D-glutaminyl-meso-2,6-diaminopimeloyl-D-alanyl-D-alanine | cytosol | 6.3.1.2 | glnA | -